C5-Branched dibasic acid metabolism - Aeromonas hydrophila MX16A
KEGG pathway aaj00660
Organism: Aeromonas hydrophila MX16A (Prokaryotes > Bacteria > other Gammaproteobacteria > Aeromonas)
Derived from the reference map by orthology, which does not show that the pathway is active here.
Class: Metabolism > Carbohydrate metabolism

## Isoleucine biosynthesis, pyruvate => 2-oxobutanoate (module M00535, partly present)
1. Pyruvate => (R)-2-Methylmalate. Reaction R07399. No gene is listed for this step.
2. (R)-2-Methylmalate <=> 2-Methylmaleate. (R)-2-Methylmalate <=> 2-Methylmaleate + H2O (R03896, EC 4.2.1.35). Catalysed by 3-isopropylmalate/(R)-2-methylmalate dehydratase large subunit: BOQ57_04365; 3-isopropylmalate/(R)-2-methylmalate dehydratase small subunit: BOQ57_04360.
3. 2-Methylmaleate <=> D-erythro-3-Methylmalate. 2-Methylmaleate + H2O <=> D-erythro-3-Methylmalate (R03898, EC 4.2.1.35). Catalysed by 3-isopropylmalate/(R)-2-methylmalate dehydratase large subunit: BOQ57_04365; 3-isopropylmalate/(R)-2-methylmalate dehydratase small subunit: BOQ57_04360.
4. D-erythro-3-Methylmalate <=> 2-Oxobutanoate. 2-Oxobutanoate + CO2 + NADH + H+ <=> D-erythro-3-Methylmalate + NAD+ (R00994, EC 1.1.1.85). Catalysed by 3-isopropylmalate dehydrogenase: BOQ57_04370.

## Further reactions
Pyruvate => (S)-2-Acetolactate. (S)-2-Acetolactate + CO2 <=> 2 Pyruvate (R00226, EC 2.2.1.6). Catalysed by acetolactate synthase I/II/III large subunit: BOQ57_04395, BOQ57_05450, BOQ57_21705; acetolactate synthase I/III small subunit: BOQ57_04400; acetolactate synthase II small subunit: BOQ57_21700.
(S)-2-Acetolactate => (R)-Acetoin. (S)-2-Acetolactate <=> (R)-Acetoin + CO2 (R02948, EC 4.1.1.5). Catalysed by acetolactate decarboxylase: BOQ57_05445.
Itaconate <=> Itaconyl-CoA. ATP + Itaconate + CoA <=> ADP + Orthophosphate + Itaconyl-CoA (R02404, EC 6.2.1.5). Catalysed by succinyl-CoA synthetase alpha subunit: BOQ57_09730; succinyl-CoA synthetase beta subunit: BOQ57_09725.
